L-cysteine biosynthesis in Achromobacter insolitus

Class: Amino-acid biosynthesis. Proteins placed by automatic annotation (unreviewed entries).

Sub-pathway: L-cysteine from L-serine
Step 2 of 2: cysteine synthase (EC 2.5.1.47). Genes: cysM (LMG6000_05484, A0A6S7FH28)
  O-acetyl-L-serine + hydrogen sulfide = L-cysteine + acetate [RHEA:14829]
